MapMan bin: Coenzyme metabolism > tetrahydrofolate metabolism > pterin biosynthesis > dihydroneopterin aldolase
Species: Lotus japonicus
Database: MapMan bin assignment (MapMan store resource 543)
Identifier: 7.5.2.3
Parent bin: Coenzyme metabolism > tetrahydrofolate metabolism > pterin biosynthesis

Genes assigned to this bin (4):
- lotjagi6g1v0152400_lc
- lotjagi6g1v0152500
- lotjagi1g1v0739400
- lotjagi6g1v0152300_lc
